Secondary metabolism > terpenoids > carotenoid biosynthesis > carotenes > phytoene desaturase (PDS)
Lotus japonicus, MapMan bin assignment (MapMan store resource 543)

Identifier: 9.1.6.1.2
Parent bin: Secondary metabolism > terpenoids > carotenoid biosynthesis > carotenes

Genes assigned to this bin (1):
- lotjagi6g1v0103000
